# Lipoic acid metabolism - Coccidioides posadasii
KEGG pathway cpw00785
Organism: Coccidioides posadasii (Eukaryotes > Fungi > Ascomycetes > Eurotiomycetes)
Derived from the reference map by orthology, which does not show that the pathway is active here.
Class: Metabolism > Metabolism of cofactors and vitamins

[Pyruvate oxidation, pyruvate => acetyl-CoA (module M00307, complete in this genome)]
Step 1: Pyruvate + Thiamin diphosphate => 2-(alpha-Hydroxyethyl)thiamine diphosphate. Pyruvate + Thiamin diphosphate <=> 2-(alpha-Hydroxyethyl)thiamine diphosphate + CO2 (R00014, EC 1.2.4.1). Catalysed by pyruvate dehydrogenase E1 component subunit alpha: CPC735_040720; pyruvate dehydrogenase E1 component subunit beta: CPC735_061380.
Step 2: 2-(alpha-Hydroxyethyl)thiamine diphosphate + Enzyme N6-(lipoyl)lysine <=> [Dihydrolipoyllysine-residue acetyltransferase] S-acetyldihydrolipoyllysine + Thiamin diphosphate (R03270, EC 1.2.4.1). Catalysed by pyruvate dehydrogenase E1 component subunit alpha: CPC735_040720; pyruvate dehydrogenase E1 component subunit beta: CPC735_061380.
Step 3: [Dihydrolipoyllysine-residue acetyltransferase] S-acetyldihydrolipoyllysine => Acetyl-CoA + Enzyme N6-(dihydrolipoyl)lysine. Acetyl-CoA + Enzyme N6-(dihydrolipoyl)lysine <=> CoA + [Dihydrolipoyllysine-residue acetyltransferase] S-acetyldihydrolipoyllysine (R02569, EC 2.3.1.12). Catalysed by pyruvate dehydrogenase E2 component (dihydrolipoyllysine-residue acetyltransferase): CPC735_066070.
* Alternative to steps 1-3: Pyruvate => Acetyl-CoA. Pyruvate + CoA + NAD+ <=> Acetyl-CoA + CO2 + NADH + H+ (R00209, EC 1.2.1.104). Catalysed by pyruvate dehydrogenase E1 component subunit alpha: CPC735_040720; pyruvate dehydrogenase E1 component subunit beta: CPC735_061380; dihydrolipoyl dehydrogenase: CPC735_066840; pyruvate dehydrogenase E2 component (dihydrolipoyllysine-residue acetyltransferase): CPC735_066070.
Step 4: Enzyme N6-(dihydrolipoyl)lysine <=> Enzyme N6-(lipoyl)lysine. Enzyme N6-(dihydrolipoyl)lysine + NAD+ <=> Enzyme N6-(lipoyl)lysine + NADH + H+ (R07618, EC 1.8.1.4). Catalysed by dihydrolipoyl dehydrogenase: CPC735_066840.

[Glycine cleavage system (module M00621, complete in this genome)]
Step 1: Glycine + Lipoylprotein <=> [Protein]-S8-aminomethyldihydrolipoyllysine + CO2 (R03425, EC 1.4.4.2). Catalysed by glycine cleavage system P protein (glycine dehydrogenase): CPC735_061200.
Step 2: [Protein]-S8-aminomethyldihydrolipoyllysine + Tetrahydrofolate <=> Dihydrolipoylprotein + 5,10-Methylenetetrahydrofolate + Ammonia (R04125, EC 2.1.2.10). Catalysed by glycine cleavage system T protein (aminomethyltransferase): CPC735_033040.
Step 3: Dihydrolipoylprotein <=> Lipoylprotein. Dihydrolipoylprotein + NAD+ <=> Lipoylprotein + NADH + H+ (R03815, EC 1.8.1.4). Catalysed by dihydrolipoyl dehydrogenase: CPC735_066840.
Step 4: From the substrate of step 2: Glycine + Tetrahydrofolate => Ammonia + 5,10-Methylenetetrahydrofolate. Glycine + Tetrahydrofolate + NAD+ <=> 5,10-Methylenetetrahydrofolate + Ammonia + CO2 + NADH + H+ (R01221, EC 1.4.1.27). Catalysed by glycine cleavage system P protein (glycine dehydrogenase): CPC735_061200; dihydrolipoyl dehydrogenase: CPC735_066840; glycine cleavage system T protein (aminomethyltransferase): CPC735_033040; glycine cleavage system H protein: CPC735_014670.

[Lipoic acid biosynthesis, eukaryotes, octanoyl-ACP => dihydrolipoyl-H (module M00882, complete in this genome)]
Step 1: Octanoyl-[acp] => [Glycine cleavage system H]-N6-octanoyl-L-lysine. Octanoyl-[acp] + Glycine cleavage system H <=> [Glycine cleavage system H]-N6-octanoyl-L-lysine + Acyl-carrier protein (R12428, EC 2.3.1.181). Catalysed by lipoyl(octanoyl) transferase 2: CPC735_057420.
Step 2: [Glycine cleavage system H]-N6-octanoyl-L-lysine => Dihydrolipoylprotein. [Glycine cleavage system H]-N6-octanoyl-L-lysine + [Fe-S] cluster scaffold protein carrying a [4Fe-4S]2+ cluster + 2 S-Adenosyl-L-methionine + 2 Reduced [2Fe-2S] ferredoxin + 8 H+ <=> Dihydrolipoylprotein + [Fe-S] cluster scaffold protein + 2 Hydrogen sulfide + 4 Fe2+ + 2 L-Methionine + 2 5'-Deoxyadenosine + 2 Oxidized [2Fe-2S] ferredoxin (R12424, EC 2.8.1.8). Catalysed by lipoyl synthase: CPC735_057610.

[Further reactions]
* [Lipoyl-carrier protein E2]-N6-octanoyl-L-lysine => Enzyme N6-(dihydrolipoyl)lysine. [Lipoyl-carrier protein E2]-N6-octanoyl-L-lysine + [Fe-S] cluster scaffold protein carrying a [4Fe-4S]2+ cluster + 2 S-Adenosyl-L-methionine + 2 Reduced [2Fe-2S] ferredoxin + 8 H+ <=> Enzyme N6-(dihydrolipoyl)lysine + [Fe-S] cluster scaffold protein + 2 Hydrogen sulfide + 4 Fe2+ + 2 L-Methionine + 2 5'-Deoxyadenosine + 2 Oxidized [2Fe-2S] ferredoxin (R12423, EC 2.8.1.8). Catalysed by lipoyl synthase: CPC735_057610.
* Links Enzyme N6-(dihydrolipoyl)lysine + 2-Methylpropanoyl-CoA and [Dihydrolipoyllysine-residue (2-methylpropanoyl)transferase] S-(2-methylpropanoyl)dihydrolipoyllysine. 2-Methylpropanoyl-CoA + Enzyme N6-(dihydrolipoyl)lysine <=> CoA + [Dihydrolipoyllysine-residue (2-methylpropanoyl)transferase] S-(2-methylpropanoyl)dihydrolipoyllysine (R02662, EC 2.3.1.168). Catalysed by 2-oxoisovalerate dehydrogenase E2 component (dihydrolipoyl transacylase): CPC735_048440.
* Links Enzyme N6-(dihydrolipoyl)lysine + (S)-2-Methylbutanoyl-CoA and [Dihydrolipoyllysine-residue (2-methylpropanoyl)transferase] S-(2-methylbutanoyl)dihydrolipoyllysine. (S)-2-Methylbutanoyl-CoA + Enzyme N6-(dihydrolipoyl)lysine <=> CoA + [Dihydrolipoyllysine-residue (2-methylpropanoyl)transferase] S-(2-methylbutanoyl)dihydrolipoyllysine (R03174, EC 2.3.1.168). Catalysed by 2-oxoisovalerate dehydrogenase E2 component (dihydrolipoyl transacylase): CPC735_048440.
* Links Enzyme N6-(dihydrolipoyl)lysine + 3-Methylbutanoyl-CoA and [Dihydrolipoyllysine-residue (2-methylpropanoyl)transferase] S-(3-methylbutanoyl)dihydrolipoyllysine. 3-Methylbutanoyl-CoA + Enzyme N6-(dihydrolipoyl)lysine <=> CoA + [Dihydrolipoyllysine-residue (2-methylpropanoyl)transferase] S-(3-methylbutanoyl)dihydrolipoyllysine (R04097, EC 2.3.1.168). Catalysed by 2-oxoisovalerate dehydrogenase E2 component (dihydrolipoyl transacylase): CPC735_048440.
* 2-Oxoglutarate + Thiamin diphosphate => 3-Carboxy-1-hydroxypropyl-ThPP. 2-Oxoglutarate + Thiamin diphosphate <=> 3-Carboxy-1-hydroxypropyl-ThPP + CO2 (R00621, EC 1.2.4.2). Catalysed by 2-oxoglutarate dehydrogenase E1 component: CPC735_048770.
* 3-Carboxy-1-hydroxypropyl-ThPP + Enzyme N6-(lipoyl)lysine <=> [Dihydrolipoyllysine-residue succinyltransferase] S-succinyldihydrolipoyllysine + Thiamin diphosphate (R03316, EC 1.2.4.2). Catalysed by 2-oxoglutarate dehydrogenase E1 component: CPC735_048770.
* Links Thiamin diphosphate + 3-Methyl-2-oxobutanoic acid and 2-Methyl-1-hydroxypropyl-ThPP. 3-Methyl-2-oxobutanoic acid + Thiamin diphosphate <=> 2-Methyl-1-hydroxypropyl-ThPP + CO2 (R07599, EC 1.2.4.4). Catalysed by 2-oxoisovalerate dehydrogenase E1 component subunit alpha: CPC735_050640; 2-oxoisovalerate dehydrogenase E1 component subunit beta: CPC735_052150.
* Links 2-Methyl-1-hydroxypropyl-ThPP + Enzyme N6-(lipoyl)lysine and Thiamin diphosphate + [Dihydrolipoyllysine-residue (2-methylpropanoyl)transferase] S-(2-methylpropanoyl)dihydrolipoyllysine. 2-Methyl-1-hydroxypropyl-ThPP + Enzyme N6-(lipoyl)lysine <=> [Dihydrolipoyllysine-residue (2-methylpropanoyl)transferase] S-(2-methylpropanoyl)dihydrolipoyllysine + Thiamin diphosphate (R07600, EC 1.2.4.4). Catalysed by 2-oxoisovalerate dehydrogenase E1 component subunit alpha: CPC735_050640; 2-oxoisovalerate dehydrogenase E1 component subunit beta: CPC735_052150.
* Links Thiamin diphosphate + 4-Methyl-2-oxopentanoate and 3-Methyl-1-hydroxybutyl-ThPP. 4-Methyl-2-oxopentanoate + Thiamin diphosphate <=> 3-Methyl-1-hydroxybutyl-ThPP + CO2 (R07601, EC 1.2.4.4). Catalysed by 2-oxoisovalerate dehydrogenase E1 component subunit alpha: CPC735_050640; 2-oxoisovalerate dehydrogenase E1 component subunit beta: CPC735_052150.
* Links 3-Methyl-1-hydroxybutyl-ThPP + Enzyme N6-(lipoyl)lysine and Thiamin diphosphate + [Dihydrolipoyllysine-residue (2-methylpropanoyl)transferase] S-(3-methylbutanoyl)dihydrolipoyllysine. 3-Methyl-1-hydroxybutyl-ThPP + Enzyme N6-(lipoyl)lysine <=> [Dihydrolipoyllysine-residue (2-methylpropanoyl)transferase] S-(3-methylbutanoyl)dihydrolipoyllysine + Thiamin diphosphate (R07602, EC 1.2.4.4). Catalysed by 2-oxoisovalerate dehydrogenase E1 component subunit alpha: CPC735_050640; 2-oxoisovalerate dehydrogenase E1 component subunit beta: CPC735_052150.
* Links Thiamin diphosphate + (S)-3-Methyl-2-oxopentanoic acid and 2-Methyl-1-hydroxybutyl-ThPP. (S)-3-Methyl-2-oxopentanoic acid + Thiamin diphosphate <=> 2-Methyl-1-hydroxybutyl-ThPP + CO2 (R07603, EC 1.2.4.4). Catalysed by 2-oxoisovalerate dehydrogenase E1 component subunit alpha: CPC735_050640; 2-oxoisovalerate dehydrogenase E1 component subunit beta: CPC735_052150.
* Links 2-Methyl-1-hydroxybutyl-ThPP + Enzyme N6-(lipoyl)lysine and Thiamin diphosphate + [Dihydrolipoyllysine-residue (2-methylpropanoyl)transferase] S-(2-methylbutanoyl)dihydrolipoyllysine. 2-Methyl-1-hydroxybutyl-ThPP + Enzyme N6-(lipoyl)lysine <=> [Dihydrolipoyllysine-residue (2-methylpropanoyl)transferase] S-(2-methylbutanoyl)dihydrolipoyllysine + Thiamin diphosphate (R07604, EC 1.2.4.4). Catalysed by 2-oxoisovalerate dehydrogenase E1 component subunit alpha: CPC735_050640; 2-oxoisovalerate dehydrogenase E1 component subunit beta: CPC735_052150.
* [Dihydrolipoyllysine-residue succinyltransferase] S-glutaryldihydrolipoyllysine => Enzyme N6-(dihydrolipoyl)lysine + Glutaryl-CoA. Glutaryl-CoA + Enzyme N6-(dihydrolipoyl)lysine <=> CoA + [Dihydrolipoyllysine-residue succinyltransferase] S-glutaryldihydrolipoyllysine (R02571, EC 2.3.1.61). Catalysed by 2-oxoglutarate dehydrogenase E2 component (dihydrolipoamide succinyltransferase): CPC735_038230.
* [Dihydrolipoyllysine-residue succinyltransferase] S-succinyldihydrolipoyllysine => Succinyl-CoA + Enzyme N6-(dihydrolipoyl)lysine. Succinyl-CoA + Enzyme N6-(dihydrolipoyl)lysine <=> CoA + [Dihydrolipoyllysine-residue succinyltransferase] S-succinyldihydrolipoyllysine (R02570, EC 2.3.1.61). Catalysed by 2-oxoglutarate dehydrogenase E2 component (dihydrolipoamide succinyltransferase): CPC735_038230.
* (R)-Lipoate => Lipoyl-AMP. ATP + (R)-Lipoate <=> Diphosphate + Lipoyl-AMP (R07770, EC 6.3.1.20). Catalysed by lipoate---protein ligase: CPC735_003540.
* Octanoic acid => [Lipoyl-carrier protein E2]-N6-octanoyl-L-lysine. ATP + Octanoic acid + Lipoyl-carrier protein E2 <=> [Lipoyl-carrier protein E2]-N6-octanoyl-L-lysine + AMP + Diphosphate (R12429, EC 6.3.1.20). Catalysed by lipoate---protein ligase: CPC735_003540.
* (R)-Lipoate => Lipoylprotein. ATP + (R)-Lipoate + Glycine cleavage system H <=> Lipoylprotein + AMP + Diphosphate (R12433, EC 6.3.1.20). Catalysed by lipoate---protein ligase: CPC735_003540.
* Dihydrolipoate => Dihydrolipoyl-AMP. ATP + Dihydrolipoate <=> Dihydrolipoyl-AMP + Diphosphate (R12434). Catalysed by lipoate---protein ligase: CPC735_003540.
* (R)-Lipoate => Enzyme N6-(lipoyl)lysine. ATP + (R)-Lipoate + Lipoyl-carrier protein E2 <=> Enzyme N6-(lipoyl)lysine + AMP + Diphosphate (R12449, EC 6.3.1.20). Catalysed by lipoate---protein ligase: CPC735_003540.

[Modules complete in this genome]
* Glycine cleavage system (M00621)
* Pyruvate oxidation, pyruvate => acetyl-CoA (M00307)
* Lipoic acid biosynthesis, eukaryotes, octanoyl-ACP => dihydrolipoyl-H (M00882)
